NAD biosynthesis in Hartmannibacter diazotrophicus E19T

Genome GCF_900231165.1 (Alphaproteobacteria); 6 of 9 orthologous groups present.

- NadA, Quinolinate synthase (COG0379; EC 2.5.1.72): HDIA_RS02500 (WP_099554047.1, 324 aa)
- NadC, Nicotinate-nucleotide pyrophosphorylase (COG0157; EC 2.4.2.19): HDIA_RS02510 (WP_173796174.1, 284 aa)
- PncB, Nicotinate phosphoribosyltransferase (COG1488; EC 6.3.4.21): HDIA_RS02635 (WP_099554086.1, 438 aa)
- NadD, Nicotinate mononucleotide adenylyltransferase (COG1057; EC 2.7.7.18): HDIA_RS20100 (WP_099557775.1, 212 aa)
- NadE, NAD+ synthase (COG0171; EC 6.3.1.5): HDIA_RS13070 (WP_245883861.1, 561 aa)
- PncC, Nicotinamide mononucleotide deamidase (COG1546; EC 3.5.1.42): HDIA_RS11610 (WP_099556313.1, 171 aa)
Not found in this genome: NadB (COG0029), NadR (COG1056), NadR3 (COG3172)
